Pyrimidine biosynthesis in Turicibacter H121

Genome GCF_001543345.1 (Erysipelotrichia); 8 of 10 orthologous groups present.

- PyrB, Asparta (COG0540; Hte carbamoyltransferase, catalytic subunit): AT726_RS05045 (WP_055275273.1, 295 aa)
- AllB, Dihydroorotase (COG0044; EC 3.5.2.3): AT726_RS05040 (WP_055275271.1, 426 aa)
  (S)-dihydroorotate + H2O = N-carbamoyl-L-aspartate + H(+)
- PyrD, Dihydroorotate dehydrogenase (COG0167; EC 1.3.5.2): AT726_RS05020 (WP_055242505.1, 303 aa)
  (S)-dihydroorotate + a quinone = orotate + a quinol
- PyrE, Orotate phosphoribosyltransferase (COG0461; EC 2.4.2.10): AT726_RS05010 (WP_055305072.1, 210 aa)
  orotidine 5'-phosphate + diphosphate = orotate + 5-phospho-alpha-D-ribose 1-diphosphate
- PyrF, Orotidine-5'-phosphate decarboxylase (COG0284; EC 4.1.1.23): AT726_RS05015 (WP_068759174.1, 235 aa)
  orotidine 5'-phosphate + H(+) = UMP + CO2
- Adk, Adenylate kinase (COG0563; EC 2.7.4.3): AT726_RS06795 (WP_055242991.1, 216 aa), AT726_RS10540 (WP_068759542.1, 166 aa)
  AMP + ATP = 2 ADP
- PyrH, Uridylate kinase (COG0528; EC 2.7.4.22): AT726_RS00890 (WP_055241452.1, 238 aa)
  UMP + ATP = UDP + ADP
- PyrG, CTP synthase (UTP-ammonia lyase) (COG0504; EC 6.3.4.2): AT726_RS06365 (WP_068759255.1, 534 aa)
  UTP + L-glutamine + ATP + H2O = CTP + L-glutamate + ADP + phosphate + 2 H(+)
Not found in this genome: PyrC (COG0418), Ndk (COG0105)
